EMBL GEMs Roseivivax halotolerans JCM 10271: Transport
Organism: Roseivivax halotolerans JCM 10271
51 reactions and 50 genes.
The model file names no subsystems; reactions are grouped by the subsystem or pathway that their identifiers have in BiGG, VMH, KEGG or MetaCyc, so a group may be only a fragment of its pathway.

reaction | equation | compartment | EC | gene rule | PMID
2 Phosphoglycolate transport inout via proton symport | H+ [extracellular space] + 2-Phosphoglycolate [extracellular space] <-> 2-Phosphoglycolate [cytosol] + H+ [cytosol] | several | - | - | -
3  AMP transport inout via proton symport | 3'-AMP [extracellular space] + H+ [extracellular space] <-> H+ [cytosol] + 3'-AMP [cytosol] | several | - | - | -
3  CMP transport in via proton symport | 3'-cmp [extracellular space] + H+ [extracellular space] <-> H+ [cytosol] + 3'-cmp [cytosol] | several | - | - | -
Guanosine 3  phsophate transport inout via proton symport | 3'-GMP [extracellular space] + H+ [extracellular space] <-> H+ [cytosol] + 3'-GMP [cytosol] | several | - | - | -
3  UMP transport in via proton symport | 3'-UMP [extracellular space] + H+ [extracellular space] <-> H+ [cytosol] + 3'-UMP [cytosol] | several | - | - | -
Acetoin transport via ABC system | ATP [cytosol] + H2O [cytosol] + R Acetoin [extracellular space] -> ADP [cytosol] + H+ [cytosol] + Phosphate [cytosol] + R Acetoin [cytosol] | several | - | - | -
Cadmium transport out via ABC system | ATP [cytosol] + Cadmium [cytosol] + H2O [cytosol] -> ADP [cytosol] + H+ [cytosol] + Phosphate [cytosol] + Cadmium [extracellular space] | several | 3.6.3.46 | WP_093015116.1 | -
Choline transport via ABC system | ATP [cytosol] + H2O [cytosol] + Choline [extracellular space] -> ADP [cytosol] + Choline [cytosol] + H+ [cytosol] + Phosphate [cytosol] | several | - | WP_093015049.1 and WP_093015052.1 and WP_093015055.1 and WP_093015058.1 | -
Choline sulfate transport in via ABC system | ATP [cytosol] + H2O [cytosol] + Choline sulfate [extracellular space] -> ADP [cytosol] + H+ [cytosol] + Phosphate [cytosol] + Choline sulfate [cytosol] | several | - | - | -
Citrate transport in via Ni complex | Citrate [extracellular space] + H+ [extracellular space] + Nickel [extracellular space] -> Citrate [cytosol] + H+ [cytosol] + Nickel [cytosol] | several | - | - | -
Cobalt (Co+2) transport via diffusion (extracellular to cytoplasm) | Co2+ [cytosol] <-> Co2+ [extracellular space] | several | - | WP_093010027.1 | -
Diacetyl transport out via proton antiport | H+ [extracellular space] + Diacetyl [cytosol] -> H+ [cytosol] + Diacetyl [extracellular space] | several | - | - | -
D-alanine transport via proton symport | D-Alanine [extracellular space] + H+ [extracellular space] <-> D-Alanine [cytosol] + H+ [cytosol] | several | - | WP_093008962.1 | -
Dodecanoate transport via proton symport | Dodecanoate (n-C12:0) [periplasm] + H+ [periplasm] -> Dodecanoate (n-C12:0) [cytosol] + H+ [cytosol] | several | - | WP_093013709.1 | -
Dextrin transport in via proton symport | H+ [extracellular space] + Dextrin [extracellular space] -> H+ [cytosol] + Dextrin [cytosol] | several | - | - | -
D-serine transport via proton symport | H+ [extracellular space] + D-Serine [extracellular space] <-> H+ [cytosol] + D-Serine [cytosol] | several | - | WP_093008962.1 | -
1-deoxy-d-xyluose transport | 1-deoxy-D-xylulose [extracellular space] <-> 1-deoxy-D-xylulose [periplasm] | several | - | - | -
Iron  III  dicitrate transport via ABC system | ATP [cytosol] + H2O [cytosol] + 2 Citrate [extracellular space] + Fe3+ [extracellular space] -> ADP [cytosol] + 2 Citrate [cytosol] + Fe3+ [cytosol] + H+ [cytosol] + Phosphate [cytosol] | several | - | WP_093014939.1 and WP_093014980.1 and WP_093015035.1 | -
D-fructose transport via PEP:Pyr PTS | Phosphoenolpyruvate [cytosol] + D-Fructose [extracellular space] -> D-Fructose 1-phosphate [cytosol] + Pyruvate [cytosol] | several | - | WP_093011985.1 | -
D-galactonate transport via proton symport, reversible | D-Galactonate [extracellular space] + H+ [extracellular space] <-> D-Galactonate [cytosol] + H+ [cytosol] | several | - | - | -
Glycine transport via ABC system | ATP [cytosol] + H2O [cytosol] + Glycine [periplasm] -> ADP [cytosol] + Glycine [cytosol] + H+ [cytosol] + Phosphate [cytosol] | several | - | WP_093008847.1 and WP_093008848.1 and WP_093008849.1 and WP_093008850.1 | -
Glycine betaine transport via ABC system | ATP [cytosol] + H2O [cytosol] + Glycine betaine [extracellular space] -> ADP [cytosol] + Glycine betaine [cytosol] + H+ [cytosol] + Phosphate [cytosol] | several | - | WP_093015049.1 and WP_093015052.1 and WP_093015055.1 and WP_093015058.1 | -
Glycine betaine transport via proton symport, reversible | Glycine betaine [extracellular space] + H+ [extracellular space] <-> Glycine betaine [cytosol] + H+ [cytosol] | several | - | WP_093008856.1 or WP_093010090.1 | -
Hexadecanoate transport via proton symport | H+ [periplasm] + Hexadecanoate (n-C16:0) [periplasm] -> H+ [cytosol] + Hexadecanoate (n-C16:0) [cytosol] | several | - | WP_093009636.1 | -
Hexanesulfonate transport via ABC system | ATP [cytosol] + H2O [cytosol] + Hexanesulfonate [extracellular space] -> ADP [cytosol] + H+ [cytosol] + Phosphate [cytosol] + Hexanesulfonate [cytosol] | several | - | - | -
Mercury transport | Hg2+ [extracellular space] <-> Hg2+ [cytosol] | several | - | - | -
L-leucine transport via ABC system | ATP [cytosol] + H2O [cytosol] + L-Leucine [extracellular space] -> ADP [cytosol] + H+ [cytosol] + L-Leucine [cytosol] + Phosphate [cytosol] | several | - | WP_093010049.1 and WP_093010566.1 and WP_093010570.1 and WP_093014548.1 and WP_093015836.1 | -
L lysine transport out via proton antiport reversible | L-Lysine [cytosol] + H+ [extracellular space] -> H+ [cytosol] + L-Lysine [extracellular space] | several | - | WP_093011225.1 | -
D malate transport in via proton symport | H+ [extracellular space] + D-Malate [extracellular space] -> H+ [cytosol] + D-Malate [cytosol] | several | - | - | -
MALTHPabc | ATP [cytosol] + H2O [cytosol] + Maltoheptaose [extracellular space] -> ADP [cytosol] + H+ [cytosol] + Maltoheptaose [cytosol] + Phosphate [cytosol] | several | - | - | -
Magnesium transport in/out via permease (no H+) | Magnesium [extracellular space] -> Magnesium [cytosol] | several | - | WP_093010027.1 or WP_093013482.1 | -
Ammonia ireversible transport (periplasm) | H+ [periplasm] + Ammonium [periplasm] -> H+ [cytosol] + Ammonium [cytosol] | several | - | WP_093012146.1 | -
O-antigen unit (O5) translocase | H+ [periplasm] + Undecaprenyl diphosphate galactose-rhamnose-mannose-abequose-acetyl [cytosol] -> H+ [cytosol] + Undecaprenyl diphosphate galactose-rhamnose-mannose-abequose-acetyl [periplasm] | several | - | - | -
O-antigen unit (O5) translocase | Undecaprenyl diphosphate galactose-rhamnose-mannose-abequose-acetyl [periplasm] -> Undecaprenyl diphosphate galactose-rhamnose-mannose-abequose-acetyl [extracellular space] | several | - | - | -
Pdima translocase | Phthiocerol dimycocerosate A (Mtb) [cytosol] -> Phthiocerol dimycocerosate A (Mtb) [extracellular space] | several | - | - | -
Phosphate transport via ABC system | ATP [cytosol] + H2O [cytosol] + Phosphate [extracellular space] -> ADP [cytosol] + H+ [cytosol] + 2 Phosphate [cytosol] | several | 3.6.3.27 | WP_093014490.1 | -
Putrescine transport via ABC system | ATP [cytosol] + H2O [cytosol] + Putrescine [extracellular space] -> ADP [cytosol] + H+ [cytosol] + Phosphate [cytosol] + Putrescine [cytosol] | several | 3.6.3.31 | WP_093011289.1 and WP_093011292.1 and WP_093011295.1 and WP_093011298.1 | -
Agmatine/putrescine antiporter (periplasm) | Putrescine [cytosol] + Agmatine [periplasm] <-> Agmatine [cytosol] + Putrescine [periplasm] | several | - | - | -
D-ribose transport via ABC system | ATP [cytosol] + H2O [cytosol] + D-Ribose [extracellular space] -> ADP [cytosol] + H+ [cytosol] + Phosphate [cytosol] + D-Ribose [cytosol] | several | 3.6.3.17 | WP_093010060.1 and WP_093010061.1 and WP_093010062.1 and WP_093010063.1 | -
Sulfate transport in via proton symport | H+ [extracellular space] + Sulfate [extracellular space] -> H+ [cytosol] + Sulfate [cytosol] | several | - | WP_093010737.1 or WP_093015063.1 | -
Sulfur diffusion | Sulfur [extracellular space] <-> Sulfur [cytosol] | several | - | none (spontaneous) | -
Sucrose ABC transporter (periplasm) | ATP [cytosol] + H2O [cytosol] + Sucrose [periplasm] -> ADP [cytosol] + H+ [cytosol] + Phosphate [cytosol] + Sucrose [cytosol] | several | - | WP_093009943.1 and WP_093012975.1 and WP_093012978.1 and WP_093012981.1 | -
Sulfate transport via ABC system | ATP [cytosol] + H2O [cytosol] + Sulfate [extracellular space] -> ADP [cytosol] + H+ [cytosol] + Phosphate [cytosol] + Sulfate [cytosol] | several | 3.6.3.25 | WP_093010737.1 | -
Tartrate/succinate antiporter | Succinate [cytosol] + L-tartrate [extracellular space] <-> L-tartrate [cytosol] + Succinate [extracellular space] | several | - | - | -
Thiamine transport via ABC system | ATP [cytosol] + H2O [cytosol] + Thiamin [extracellular space] -> ADP [cytosol] + H+ [cytosol] + Phosphate [cytosol] + Thiamin [cytosol] | several | - | WP_093009568.1 and WP_093009569.1 and WP_093009570.1 | -
Trehalose transport via PEP:Pyr PTS | Phosphoenolpyruvate [cytosol] + Trehalose [extracellular space] -> Pyruvate [cytosol] + Alpha,alpha'-Trehalose 6-phosphate [cytosol] | several | 2.7.1.69 | - | -
Thiosulfate transport via ABC system | ATP [cytosol] + H2O [cytosol] + Thiosulfate [extracellular space] -> ADP [cytosol] + H+ [cytosol] + Phosphate [cytosol] + Thiosulfate [cytosol] | several | 3.6.3.25 | WP_093010737.1 | -
Tetradecanoate transport via proton symport | H+ [periplasm] + Tetradecanoate (n-C14:0) [periplasm] -> H+ [cytosol] + Tetradecanoate (n-C14:0) [cytosol] | several | - | WP_093013709.1 | -
D-xylose transport via ABC system | ATP [cytosol] + H2O [cytosol] + D-Xylose [extracellular space] -> ADP [cytosol] + H+ [cytosol] + Phosphate [cytosol] + D-Xylose [cytosol] | several | - | WP_093010068.1 and WP_093010069.1 and WP_093011589.1 | -
Copper transport via ABC system | ATP [cytosol] + H2O [cytosol] + Cu2+ [extracellular space] -> ADP [cytosol] + Cu2+ [cytosol] + H+ [cytosol] + Phosphate [cytosol] | several | 3.6.3.4 | WP_093013232.1 | -
Copper export via ATPase | ATP [cytosol] + Cu2+ [cytosol] + H2O [cytosol] -> ADP [cytosol] + H+ [cytosol] + Phosphate [cytosol] + Cu2+ [extracellular space] | several | 3.6.3.4 | WP_093012854.1 or WP_093013232.1 | -